KBase model GCF_000317085.1: Reactions with no subsystem (part 2 of 2)
Organism: Pseudanabaenococcus habilitatus PCC 7502
194 reactions and 176 genes.

- NADH + H+ + 6-methyl-trans-oct-2-enoyl-ACP -> NAD + 6-methyl-octanoyl-ACP in the cytosol. 6-methyl-trans-oct-2-enoyl-ACP:NAD+ oxidoreductase (A-specific) (EC 1.3.1.0), encoded by SYN7502_RS09180.
- Malonyl-acyl-carrierprotein- + 6-methyl-octanoyl-ACP -> CO2 + ACP + 8-methyl-3-oxo-decanoyl-ACP in the cytosol. 6-methyl-octanoyl-ACP:malonyl-[acyl-carrier-protein] C-acyltransferase (decarboxylating) (EC 2.3.1.0), encoded by SYN7502_RS17355 and SYN7502_RS15910 and SYN7502_RS15315.
- NADPH + H+ + 8-methyl-3-oxo-decanoyl-ACP <-> NADP + 8-methyl-3-hydroxy-decanoyl-ACP in the cytosol. 8-methyl-3-oxo-decanoyl-ACP:NADP+ oxidoreductase (EC 1.1.1.0), encoded by SYN7502_RS17575 and SYN7502_RS16325 and SYN7502_RS01140 and SYN7502_RS15515 and SYN7502_RS15790 and SYN7502_RS01275 and SYN7502_RS01665.
- 8-methyl-3-hydroxy-decanoyl-ACP -> H2O + 8-methyl-trans-dec-2-enoyl-ACP in the cytosol. 8-methyl-3-hydroxy-decanoyl-ACP hydro-lyase (EC 4.2.1.0), no gene assigned.
- NADH + H+ + 8-methyl-trans-dec-2-enoyl-ACP -> NAD + 8-methyl-decanoyl-ACP in the cytosol. 8-methyl-trans-dec-2-enoyl-ACP:NAD+ oxidoreductase (A-specific) (EC 1.3.1.0), encoded by SYN7502_RS09180.
- Malonyl-acyl-carrierprotein- + 8-methyl-decanoyl-ACP -> CO2 + ACP + 10-methyl-3-oxo-dodecanoyl-ACP in the cytosol. 8-methyl-decanoyl-ACP:malonyl-[acyl-carrier-protein] C-acyltransferase (decarboxylating) (EC 2.3.1.0), encoded by SYN7502_RS17355 and SYN7502_RS15910 and SYN7502_RS15315.
- NADPH + H+ + 10-methyl-3-oxo-dodecanoyl-ACP <-> NADP + 10-methyl-3-hydroxy-dodecanoyl-ACP in the cytosol. 10-methyl-3-oxo-dodecanoyl-ACP:NADP+ oxidoreductase (EC 1.1.1.0), encoded by SYN7502_RS17575 and SYN7502_RS16325 and SYN7502_RS01140 and SYN7502_RS15515 and SYN7502_RS01665 and SYN7502_RS15790 and SYN7502_RS01275.
- 10-methyl-3-hydroxy-dodecanoyl-ACP -> H2O + 10-methyl-trans-dodec-2-enoyl-ACP in the cytosol. 10-methyl-3-hydroxy-dodecanoyl-ACP hydro-lyase (EC 4.2.1.0), no gene assigned.
- NADH + H+ + 10-methyl-trans-dodec-2-enoyl-ACP -> NAD + 10-methyl-dodecanoyl-ACP in the cytosol. 10-methyl-trans-dodec-2-enoyl-ACP:NAD+ oxidoreductase (A-specific) (EC 1.3.1.0), encoded by SYN7502_RS09180.
- Malonyl-acyl-carrierprotein- + 10-methyl-dodecanoyl-ACP -> CO2 + ACP + 12-methyl-3-oxo-tetra-decanoyl-ACP in the cytosol. 10-methyl-dodecanoyl-ACP:malonyl-[acyl-carrier-protein] C-acyltransferase (decarboxylating) (EC 2.3.1.0), encoded by SYN7502_RS17355 and SYN7502_RS15910 and SYN7502_RS15315.
- NADPH + H+ + 12-methyl-3-oxo-tetra-decanoyl-ACP <-> NADP + 12-methyl-3-hydroxy-tetra-decanoyl-ACP in the cytosol. 12-methyl-3-oxo-tetra-decanoyl-ACP:NADP+ oxidoreductase (EC 1.1.1.0), encoded by SYN7502_RS17575 and SYN7502_RS01140 and SYN7502_RS16325 and SYN7502_RS15515 and SYN7502_RS15790 and SYN7502_RS01275 and SYN7502_RS01665.
- 12-methyl-3-hydroxy-tetra-decanoyl-ACP -> H2O + 12-methyl-trans-tetra-dec-2-enoyl-ACP in the cytosol. 12-methyl-3-hydroxy-tetra-decanoyl-ACP hydro-lyase (EC 4.2.1.0), no gene assigned.
- NADH + H+ + 12-methyl-trans-tetra-dec-2-enoyl-ACP -> NAD + 12-methyl-tetra-decanoyl-ACP in the cytosol. 12-methyl-trans-tetra-dec-2-enoyl-ACP:NAD+ oxidoreductase (A-specific) (EC 1.3.1.0), encoded by SYN7502_RS09180.
- Malonyl-acyl-carrierprotein- + 12-methyl-tetra-decanoyl-ACP -> CO2 + ACP + 14-methyl-3-oxo-hexa-decanoyl-ACP in the cytosol. 12-methyl-tetra-decanoyl-ACP:malonyl-[acyl-carrier-protein] C-acyltransferase (decarboxylating) (EC 2.3.1.0), encoded by SYN7502_RS17355 and SYN7502_RS15910 and SYN7502_RS15315.
- NADPH + H+ + 14-methyl-3-oxo-hexa-decanoyl-ACP <-> NADP + 14-methyl-3-hydroxy-hexa-decanoyl-ACP in the cytosol. 14-methyl-3-oxo-hexa-decanoyl-ACP:NADP+ oxidoreductase (EC 1.1.1.0), encoded by SYN7502_RS17575 and SYN7502_RS16325 and SYN7502_RS01140 and SYN7502_RS15515 and SYN7502_RS01665 and SYN7502_RS15790 and SYN7502_RS01275.
- 14-methyl-3-hydroxy-hexa-decanoyl-ACP -> H2O + 14-methyl-trans-hexa-dec-2-enoyl-ACP in the cytosol. 14-methyl-3-hydroxy-hexa-decanoyl-ACP hydro-lyase (EC 4.2.1.0), no gene assigned.
- NADH + H+ + 14-methyl-trans-hexa-dec-2-enoyl-ACP -> NAD + 14-methyl-hexa-decanoyl-ACP in the cytosol. 14-methyl-trans-hexa-dec-2-enoyl-ACP:NAD+ oxidoreductase (A-specific) (EC 1.3.1.0), encoded by SYN7502_RS09180.
- Citrate <-> Isocitrate in the cytosol. citrate hydroxymutase (EC 4.2.1.3), encoded by SYN7502_RS09910. KEGG R01324.
- H2O + Cyanate -> Carbamate in the cytosol. carbamate hydro-lyase (EC 4.2.1.104), encoded by SYN7502_RS08620. KEGG R07315.
- -> DNA replication in the cytosol. DNA replication, encoded by SYN7502_RS16760 and SYN7502_RS10445 and SYN7502_RS00090 and SYN7502_RS08385 and SYN7502_RS04960 and SYN7502_RS17380 and SYN7502_RS04065 and SYN7502_RS06025 and SYN7502_RS17630 and SYN7502_RS17200 and SYN7502_RS11610 and SYN7502_RS17960 and SYN7502_RS12200 and SYN7502_RS05360 and SYN7502_RS00005 and SYN7502_RS03070 and SYN7502_RS09915 and SYN7502_RS12900 and SYN7502_RS02440 and SYN7502_RS16585 and SYN7502_RS11590.
- Isopentenyldiphosphate + all-trans-Heptaprenyl diphosphate -> PPi + H+ + Farnesylfarnesylgeraniol in the cytosol. rxn12008 (EC 2.5.1.-), encoded by SYN7502_RS13110. KEGG R05611.
- Isopentenyldiphosphate + Farnesylfarnesylgeraniol -> PPi + H+ + Solanesyl diphosphate in the cytosol. (E)-octaprenyl-diphosphate:isopentenyl-diphosphate octaprenyltranstransferase (EC 2.5.1.-, 2.5.1.84, 2.5.1.85), encoded by SYN7502_RS13110. KEGG R07267.
- H2O + gly-asp-L <-> Glycine + L-Aspartate in the cytosol. aminopeptidase (EC 3.4.13.18), encoded by SYN7502_RS14095 or SYN7502_RS01635 or SYN7502_RS04635 or SYN7502_RS04635.
- H2O + Gly-Phe <-> Glycine + L-Phenylalanine in the cytosol. Gly-Phe aminopeptidase (EC 3.4.11.2), encoded by SYN7502_RS14095 or SYN7502_RS01635 or SYN7502_RS04635 or SYN7502_RS04635.
- H2O + L-alanylglycine <-> Glycine + L-Alanine in the cytosol. aminopeptidase (EC 3.4.13.18), encoded by SYN7502_RS14095 or SYN7502_RS01635 or SYN7502_RS04635 or SYN7502_RS04635.
- H2O + Gly-Tyr <-> Glycine + L-Tyrosine in the cytosol. Gly-Try aminopeptidase (EC 3.4.11.2), encoded by SYN7502_RS14095 or SYN7502_RS01635 or SYN7502_RS04635 or SYN7502_RS04635.
- H2O + Gly-Gln <-> Glycine + L-Glutamine in the cytosol. aminopeptidase (EC 3.4.13.18), encoded by SYN7502_RS14095 or SYN7502_RS01635 or SYN7502_RS04635 or SYN7502_RS04635.
- H2O + Gly-Cys <-> Glycine + L-Cysteine in the cytosol. Gly-Cys aminopeptidase (EC 3.4.11.2), encoded by SYN7502_RS14095 or SYN7502_RS01635 or SYN7502_RS04635 or SYN7502_RS04635.
- H2O + gly-glu-L <-> L-Glutamate + Glycine in the cytosol. methionyl aminopeptidase, encoded by SYN7502_RS14095 or SYN7502_RS01635 or SYN7502_RS04635 or SYN7502_RS04635.
- ATP + L-Glutamate + 10-Formyltetrahydrofolate -> ADP + Phosphate + H+ + 10-Formyl-THF-L-glutamate in the cytosol. 10-Formyltetrahydrofolate:L-glutamate ligase (ADP-forming) (EC 6.3.2.12, 6.3.2.17), encoded by SYN7502_RS05095. KEGG R01654.
- H2O + ala-L-glu-L <-> L-Glutamate + L-Alanine in the cytosol. methionyl aminopeptidase, encoded by SYN7502_RS14095 or SYN7502_RS01635 or SYN7502_RS04635 or SYN7502_RS04635.
- 2-Oxoglutarate + 4-Hydroxy-L-glutamate <-> L-Glutamate + 4-Hydroxy-2-oxoglutarate in the cytosol. 4-Hydroxy-L-glutamate:2-oxoglutarate aminotransferase (EC 2.6.1.23), encoded by SYN7502_RS06630 and SYN7502_RS02260 and SYN7502_RS02570 and SYN7502_RS02050. KEGG R03266.
- H2O + 2 ATP + 2 L-Glutamine + Hydrogenobyrinate <-> 2 ADP + PPi + 2 L-Glutamate + H+ + Hydrogenobyrinate diamide in the cytosol. Hydrogenobyrinate  <=> Hydrogenobyrinate a,c diamide, encoded by SYN7502_RS12165.
- H2O + ala-L-Thr-L <-> L-Alanine + L-Threonine in the cytosol. methionyl aminopeptidase, encoded by SYN7502_RS14095 or SYN7502_RS01635 or SYN7502_RS04635 or SYN7502_RS04635.
- H2O + Ala-Gln <-> L-Alanine + L-Glutamine in the cytosol. aminopeptidase (EC 3.4.13.18), encoded by SYN7502_RS14095 or SYN7502_RS01635 or SYN7502_RS04635 or SYN7502_RS04635.
- H2O + ala-L-asp-L <-> L-Alanine + L-Aspartate in the cytosol. aminopeptidase (EC 3.4.13.18), encoded by SYN7502_RS14095 or SYN7502_RS01635 or SYN7502_RS04635 or SYN7502_RS04635.
- H2O + Ala-His <-> L-Alanine + L-Histidine in the cytosol. aminopeptidase (EC 3.4.13.18), encoded by SYN7502_RS14095 or SYN7502_RS01635 or SYN7502_RS04635 or SYN7502_RS04635.
- H2O + H+ + met-L-ala-L <-> L-Alanine + L-Methionine in the cytosol. methionyl aminopeptidase, encoded by SYN7502_RS14095 or SYN7502_RS01635 or SYN7502_RS04635 or SYN7502_RS04635.
- H2O + Gly-Met <-> Glycine + L-Methionine in the cytosol. aminopeptidase (EC 3.4.13.18), encoded by SYN7502_RS14095 or SYN7502_RS01635 or SYN7502_RS04635 or SYN7502_RS04635.
- H2O + Gly-Leu <-> Glycine + L-Leucine in the cytosol. Gly-Leu aminopeptidase (EC 3.4.11.2), encoded by SYN7502_RS14095 or SYN7502_RS01635 or SYN7502_RS04635 or SYN7502_RS04635.
- H2O + gly-asn-L <-> Glycine + L-Asparagine in the cytosol. methionyl aminopeptidase, encoded by SYN7502_RS14095 or SYN7502_RS01635 or SYN7502_RS04635 or SYN7502_RS04635.
- NAD + TTP <-> NADP + H+ + dTDP in the cytosol. NAD kinase (dTTP) (EC 2.7.1.23), encoded by SYN7502_RS00025 and SYN7502_RS06575.
- H2O + gly-pro-L -> Glycine + L-Proline in the cytosol. methionyl aminopeptidase, encoded by SYN7502_RS14095 or SYN7502_RS01635 or SYN7502_RS04635 or SYN7502_RS04635.
- O2 + 2 2-Methylbutyryl-CoA -> 2 H2O + 2 Tiglyl-CoA in the cytosol. (S)-2-methylbutanoyl-CoA:oxygen 2,3-oxidoreductase (EC 1.3.99.2), encoded by SYN7502_RS08600.
- ATP + CoA + fa4 -> PPi + AMP + fa4coa in the cytosol. FACOAL150(anteiso) (EC 6.2.1.3), encoded by SYN7502_RS12780 and SYN7502_RS14735 and SYN7502_RS14700 and SYN7502_RS13675.
- ATP + H2CO3 + AIR -> ADP + Phosphate + H+ + 5'-Phosphoribosyl-4-carboxy-5-aminoimidazole in the cytosol. NCAIR synthetase and NCAIR mutase, encoded by SYN7502_RS04295 and SYN7502_RS01290.
- NADH + H+ + 14-methyl-trans-pentadec-2-enoyl-ACP -> NAD + 14-methyl-pentadecanoyl-ACP in the cytosol. 14-methyl-trans-pentadec-2-enoyl-ACP:NAD+ oxidoreductase (A-specific) (EC 1.3.1.0), encoded by SYN7502_RS09180.
- H2O + AIR <-> 0.5 O2 + Phosphate + H+ + Glycolaldehyde + Toxopyrimidine in the cytosol. 4-amino-5-hydroxymethyl-2-methylpyrimidine synthetase, encoded by SYN7502_RS05105.
- Acetyl-CoA + Carboxybiotin-carboxyl-carrier protein -> Malonyl-CoA + Holo-[carboxylase] in the cytosol. Acetyl-CoA:carbon-dioxide ligase (ADP-forming) (EC 6.4.1.2), encoded by SYN7502_RS00530 and SYN7502_RS10885. KEGG R04386.
- NADH + H+ + 10-methyl-trans-undec-2-enoyl-ACP -> NAD + 10-methyl-undecanoyl-ACP in the cytosol. 10-methyl-trans-undec-2-enoyl-ACP:NAD+ oxidoreductase (A-specific) (EC 1.3.1.0), encoded by SYN7502_RS09180.
- Malonyl-acyl-carrierprotein- + 10-methyl-undecanoyl-ACP -> CO2 + ACP + 12-methyl-3-oxo-tridecanoyl-ACP in the cytosol. 10-methyl-undecanoyl-ACP:malonyl-[acyl-carrier-protein] C-acyltransferase (decarboxylating) (EC 2.3.1.0), encoded by SYN7502_RS17355 and SYN7502_RS15910 and SYN7502_RS15315.
- NADPH + H+ + 12-methyl-3-oxo-tridecanoyl-ACP <-> NADP + 12-methyl-3-hydroxy-tridecanoyl-ACP in the cytosol. 12-methyl-3-oxo-tridecanoyl-ACP:NADP+ oxidoreductase (EC 1.1.1.0), encoded by SYN7502_RS17575 and SYN7502_RS01140 and SYN7502_RS16325 and SYN7502_RS15515 and SYN7502_RS15790 and SYN7502_RS01275 and SYN7502_RS01665.
- NADH + H+ + 6-methyl-trans-hept-2-enoyl-ACP -> NAD + 6-methyl-heptanoyl-ACP in the cytosol. 6-methyl-trans-hept-2-enoyl-ACP:NAD+ oxidoreductase (A-specific) (EC 1.3.1.0), encoded by SYN7502_RS09180.
- Malonyl-acyl-carrierprotein- + 6-methyl-heptanoyl-ACP -> CO2 + ACP + 8-methyl-3-oxo-nonanoyl-ACP in the cytosol. 6-methyl-heptanoyl-ACP:malonyl-[acyl-carrier-protein] C-acyltransferase (decarboxylating) (EC 2.3.1.0), encoded by SYN7502_RS17355 and SYN7502_RS15910 and SYN7502_RS15315.
- NADPH + H+ + 8-methyl-3-oxo-nonanoyl-ACP <-> NADP + 8-methyl-3-hydroxy-nonanoyl-ACP in the cytosol. 8-methyl-3-oxo-nonanoyl-ACP:NADP+ oxidoreductase (EC 1.1.1.0), encoded by SYN7502_RS17575 and SYN7502_RS16325 and SYN7502_RS01140 and SYN7502_RS15515 and SYN7502_RS01665 and SYN7502_RS15790 and SYN7502_RS01275.
- H+ + dATP + GMP <-> GDP + dADP in the cytosol. guanylate kinase (GMP:dATP), encoded by SYN7502_RS10845.
- -> RNA transcription in the cytosol. RNA transcription, encoded by SYN7502_RS11450 and SYN7502_RS12835 and SYN7502_RS12840 and SYN7502_RS08915 and SYN7502_RS17045 and SYN7502_RS06375 and SYN7502_RS06780 and SYN7502_RS11790.
- O2 + 4 H+ + 4 Cytochrome c2+ <-> 2 H2O + 4 Cytochrome c3+ in the cytosol. Ferrocytochrome-c:oxygen oxidoreductase (EC 1.7.2.1, 1.9.3.1), encoded by SYN7502_RS06385 or SYN7502_RS06390 or SYN7502_RS06395. KEGG R00081.
- H2O + NAD + Aminoacetaldehyde -> NADH + Glycine + 2 H+ in the cytosol. aldehyde dehydrogenase (aminoacetaldehyde, NAD), encoded by SYN7502_RS03405.
- H2O + Ala-Leu -> L-Alanine + L-Leucine in the cytosol. aminopeptidase (EC 3.4.13.18), encoded by SYN7502_RS14095 or SYN7502_RS01635 or SYN7502_RS04635 or SYN7502_RS04635.
- ATP + CoA + fa12 -> PPi + AMP + fa12coa in the cytosol. FACOAL170(anteiso) (EC 6.2.1.3), encoded by SYN7502_RS12780 and SYN7502_RS14735 and SYN7502_RS13675 and SYN7502_RS14700.
- -> Protein biosynthesis in the cytosol. Protein biosynthesis, encoded by SYN7502_RS07820 and SYN7502_RS05010 and SYN7502_RS10305 and SYN7502_RS14935 and SYN7502_RS11005 and SYN7502_RS07565 and SYN7502_RS03840 and SYN7502_RS08105 and SYN7502_RS04875 and SYN7502_RS15140 and SYN7502_RS03775 and SYN7502_RS06900 and SYN7502_RS03795 and SYN7502_RS03805 and SYN7502_RS08150 and SYN7502_RS06980 and SYN7502_RS14085 and SYN7502_RS10955 and SYN7502_RS06490 and SYN7502_RS07595 and SYN7502_RS07555 and SYN7502_RS05865 and SYN7502_RS11120 and SYN7502_RS03220 and SYN7502_RS08590 and SYN7502_RS04625 and SYN7502_RS03845 and SYN7502_RS07815 and SYN7502_RS14455 and SYN7502_RS08910 and SYN7502_RS18690 and SYN7502_RS03830 and SYN7502_RS03820 and SYN7502_RS07600 and SYN7502_RS04520 and SYN7502_RS03860 and SYN7502_RS03815 and SYN7502_RS03780 and SYN7502_RS19200 and SYN7502_RS08925 and SYN7502_RS15120 and SYN7502_RS02015 and SYN7502_RS00080 and SYN7502_RS05635 and SYN7502_RS03855 and SYN7502_RS08895 and SYN7502_RS11105 and SYN7502_RS03810 and SYN7502_RS17205 and SYN7502_RS03790 and SYN7502_RS12090 and SYN7502_RS16130 and SYN7502_RS09320 and SYN7502_RS02700 and SYN7502_RS05600 and SYN7502_RS08920 and SYN7502_RS11400 and SYN7502_RS12095 and SYN7502_RS09735 and SYN7502_RS03825 and SYN7502_RS00770 and SYN7502_RS03785 and SYN7502_RS09555 and SYN7502_RS18965 and SYN7502_RS11010 and SYN7502_RS04790 and SYN7502_RS03850 and SYN7502_RS00475 and SYN7502_RS03835 and SYN7502_RS01220 and SYN7502_RS08070 and SYN7502_RS08900 and SYN7502_RS03800 and SYN7502_RS10355 and SYN7502_RS07590.
- H2O + Adenosine 3-5-bisphosphate -> Phosphate + AMP in the cytosol. Adenosine 3',5'-bisphosphate 3'-phosphohydrolase (EC 3.1.3.7), encoded by SYN7502_RS00620. KEGG R00188.
- ATP + D-Fructose <-> ADP + H+ + D-fructose-6-phosphate in the cytosol. ATP:D-fructose 6-phosphotransferase (EC 2.7.1.1, 2.7.1.4), encoded by SYN7502_RS03525. KEGG R00760.
- D-mannose-6-phosphate <-> D-fructose-6-phosphate in the cytosol. D-mannose-6-phosphate aldose-ketose-isomerase (EC 5.3.1.8), encoded by SYN7502_RS11995. KEGG R00772.
- D-glucose-6-phosphate <-> D-fructose-6-phosphate in the cytosol. D-glucose-6-phosphate aldose-ketose-isomerase (EC 5.3.1.9), encoded by SYN7502_RS13280. KEGG R00771.
- 45 UDPglucuronate + 45 UDP-N-acetyl-D-galactosamine <-> 45 UDP + 45 UMP + teichuronic acid (GlcA + GalNac, 45 repeating unit) in the cytosol. teichuronic acid (n=45), unlinked, GalNAc-GlcA repeated, encoded by SYN7502_RS12230.
- ALCTT <-> 2-Oxo-3-hydroxyisovalerate in the cytosol. 2-Acetolactate methylmutase (EC 5.4.99.3), encoded by SYN7502_RS17565. KEGG R03052.
- hexadecanoyl-acp + Malonyl-acyl-carrierprotein- -> CO2 + ACP + 3-Oxooctodecanoyl-ACP in the cytosol. 3-Oxooctodecanoyl-ACP:malonyl-[acyl-carrier-protein] C-acyltransferase (decarboxylating) (EC 2.3.1.0), encoded by SYN7502_RS17355 and SYN7502_RS15910 and SYN7502_RS15315.
- NADPH + H+ + 3-Oxooctodecanoyl-ACP <-> NADP + 3-Hydroxyoctodecanoyl-ACP in the cytosol. 3-Hydroxyoctodecanoyl-ACP:NADP+ oxidoreductase (EC 1.1.1.0), encoded by SYN7502_RS17575 and SYN7502_RS16325 and SYN7502_RS01140 and SYN7502_RS15515 and SYN7502_RS15790 and SYN7502_RS01275 and SYN7502_RS01665.
- H2O + 5-Hydroxyisourate -> CO2 + H+ + (R)-Allantoin in the cytosol. rxn04132, no gene assigned. KEGG R06063.
- 3 H2O + H2S + 3 Oxidizedferredoxin <-> 6 H+ + Sulfite + 3 Reducedferredoxin in the cytosol. sulphite reductase (EC 1.8.7.1), encoded by SYN7502_RS14920.
- ATP + CoA + fa1 -> PPi + AMP + fa1coa in the cytosol. FACOAL140(ISO) (EC 6.2.1.3), encoded by SYN7502_RS14735 and SYN7502_RS12780 and SYN7502_RS14700 and SYN7502_RS13675.
- NADH + H+ + 4-methyl-trans-pent-2-enoyl-ACP -> NAD + 4-methyl-pentanoyl-ACP in the cytosol. 4-methyl-trans-pent-2-enoyl-ACP:NAD+ oxidoreductase (A-specific) (EC 1.3.1.0), encoded by SYN7502_RS09180.
- Malonyl-acyl-carrierprotein- + 4-methyl-pentanoyl-ACP -> CO2 + ACP + 6-methyl-3-oxo-heptanoyl-ACP in the cytosol. 4-methyl-pentanoyl-ACP:malonyl-[acyl-carrier-protein] C-acyltransferase (decarboxylating) (EC 2.3.1.0), encoded by SYN7502_RS17355 and SYN7502_RS15910 and SYN7502_RS15315.
- NADPH + H+ + 6-methyl-3-oxo-heptanoyl-ACP <-> NADP + 6-methyl-3-hydroxy-heptanoyl-ACP in the cytosol. 6-methyl-3-oxo-heptanoyl-ACP:NADP+ oxidoreductase (EC 1.1.1.0), encoded by SYN7502_RS17575 and SYN7502_RS01140 and SYN7502_RS16325 and SYN7502_RS15515 and SYN7502_RS15790 and SYN7502_RS01275 and SYN7502_RS01665.
- NADH + H+ + 12-methyl-trans-tridec-2-enoyl-ACP -> NAD + 12-methyl-tridecanoyl-ACP in the cytosol. 12-methyl-trans-tridec-2-enoyl-ACP:NAD+ oxidoreductase (A-specific) (EC 1.3.1.0), encoded by SYN7502_RS09180.
- Malonyl-acyl-carrierprotein- + 12-methyl-tridecanoyl-ACP -> CO2 + ACP + 14-methyl-3-oxo-pentadecanoyl-ACP in the cytosol. 12-methyl-tridecanoyl-ACP:malonyl-[acyl-carrier-protein] C-acyltransferase (decarboxylating) (EC 2.3.1.0), encoded by SYN7502_RS17355 and SYN7502_RS15910 and SYN7502_RS15315.
- NADPH + H+ + 14-methyl-3-oxo-pentadecanoyl-ACP <-> NADP + 14-methyl-3-hydroxy-pentadecanoyl-ACP in the cytosol. 14-methyl-3-oxo-pentadecanoyl-ACP:NADP+ oxidoreductase (EC 1.1.1.0), encoded by SYN7502_RS17575 and SYN7502_RS16325 and SYN7502_RS01140 and SYN7502_RS15515 and SYN7502_RS01665 and SYN7502_RS15790 and SYN7502_RS01275.
- H2O + Glycerone-phosphate -> Phosphate + Glycerone in the cytosol. Glycerone phosphate phosphohydrolase (alkaline optimum) (EC 3.1.3.1, 3.1.3.2), encoded by SYN7502_RS16570 and SYN7502_RS04400 and SYN7502_RS18745. KEGG R01010.
- H+ + Glycerol-3-phosphate + Palmitoyl-CoA -> CoA + 1-hexadecanoyl-sn-glycerol 3-phosphate in the cytosol. glycerol-3-phosphate: acyl-coa acyltransferase (16:0) (EC 2.3.1.15), encoded by SYN7502_RS15320 and SYN7502_RS00015.
- Palmitoyl-CoA + 1-hexadecanoyl-sn-glycerol 3-phosphate -> CoA + 1,2-dihexadecanoyl-sn-glycerol 3-phosphate in the cytosol. palmitoyl-1-acylglycerol-3-phosphate O-acyltransferase (EC 2.3.1.51), encoded by SYN7502_RS14320.
- 4a-Hydroxytetrahydrobiopterin <-> H2O + Dihydrobiopterin in the cytosol. 4a-hydroxytetrahydrobiopterin hydro-lyase (EC 4.2.1.96), encoded by SYN7502_RS06290 and SYN7502_RS09450. KEGG R04734.
- ATP + CoA + fa11 -> PPi + AMP + fa11coa in the cytosol. FACOAL170(ISO) (EC 6.2.1.3), encoded by SYN7502_RS12780 and SYN7502_RS14735 and SYN7502_RS14700 and SYN7502_RS13675.
- ATP + CoA + fa3 -> PPi + AMP + fa3coa in the cytosol. FACOAL150(ISO) (EC 6.2.1.3), encoded by SYN7502_RS14735 and SYN7502_RS12780 and SYN7502_RS13675 and SYN7502_RS14700.
- NAD + Dihydrolipoamide <-> NADH + H+ + Lipoamide in the cytosol. Dihydrolipoamide:NAD+ oxidoreductase (EC 1.8.1.4), encoded by SYN7502_RS05230 or SYN7502_RS05230. KEGG R01698.
- NADH + H+ + 8-methyl-trans-non-2-enoyl-ACP -> NAD + 8-methyl-nonanoyl-ACP in the cytosol. 8-methyl-trans-non-2-enoyl-ACP:NAD+ oxidoreductase (A-specific) (EC 1.3.1.0), encoded by SYN7502_RS09180.
- Malonyl-acyl-carrierprotein- + 8-methyl-nonanoyl-ACP -> CO2 + ACP + 10-methyl-3-oxo-undecanoyl-ACP in the cytosol. 8-methyl-nonanoyl-ACP:malonyl-[acyl-carrier-protein] C-acyltransferase (decarboxylating) (EC 2.3.1.0), encoded by SYN7502_RS17355 and SYN7502_RS15910 and SYN7502_RS15315.
- NADPH + H+ + 10-methyl-3-oxo-undecanoyl-ACP <-> NADP + 10-methyl-3-hydroxy-undecanoyl-ACP in the cytosol. 10-methyl-3-oxo-undecanoyl-ACP:NADP+ oxidoreductase (EC 1.1.1.0), encoded by SYN7502_RS17575 and SYN7502_RS01140 and SYN7502_RS16325 and SYN7502_RS15515 and SYN7502_RS15790 and SYN7502_RS01275 and SYN7502_RS01665.
- Phosphate + Glycogen <-> Glucose-1-phosphate + glycogen(n-1) in the cytosol. 1,4-alpha-glucan-branching enzyme, encoded by SYN7502_RS04545.
- H2O + 5-Hydroxyisourate -> CO2 + H+ + Allantoin in the cytosol. rxn04133, no gene assigned. KEGG R06064.
- NADH + H+ + trans-Octodec-2-enoyl-ACP -> NAD + Octodecanoyl-ACP in the cytosol. trans-Octodec-2-enoyl-ACP:NAD+ oxidoreductase (A-specific) (EC 1.3.1.0), encoded by SYN7502_RS09180.
- O2 + 2 Isobutyryl-CoA -> 2 H2O + 2 Methacrylyl-CoA in the cytosol. 2-Methylpropanoyl-CoA:oxygen 2,3-oxidoreductase (EC 1.3.99.2), encoded by SYN7502_RS08600.
- 2 Phosphatidylglycerol dioctadecanoyl -> Glycerol + Stearoylcardiolipin (B. subtilis) in the cytosol. stearoyl-cardiolipin synthase, no gene assigned.
- O2 + 2 2-Octaprenylphenol -> 2 2-Octaprenyl-6-hydroxyphenol in the cytosol. 2-octaprenylphenol hydroxylase, no gene assigned.
- O2 + 2-Octaprenyl-6-methoxyphenol -> H2O + 2-Octaprenyl-6-methoxy-1,4-benzoquinone in the cytosol. 2-octaprenyl-6-methoxyphenol hydroxylase, no gene assigned.
- CO2 + Succinate + Uridine -> O2 + 2-Oxoglutarate + Deoxyuridine in the cytosol. 2-Deoxyuridine,2-oxoglutarate:oxygen oxidoreductase (2'-hydroxylating) (EC 1.14.11.3), no gene assigned. KEGG R01879.
- H2O + trdox + Peptide-L-methionine <-> trdrd + Peptide-L-methionine (R)-S-oxide in the cytosol. peptide-methionine:thioredoxin-disulfide S-oxidoreductase (EC 1.8.4.12), encoded by SYN7502_RS06725. KEGG R07607.
- H2O2 + trdrd -> 2 H2O + trdox in the cytosol. hydrogen peroxide reductase (thioredoxin) (EC 1.11.1.-), encoded by SYN7502_RS08000 and SYN7502_RS02425 and SYN7502_RS17530.
- TPP + ALCTT <-> Pyruvate + 2-Hydroxyethyl-ThPP in the cytosol. 2-Acetolactate pyruvate-lyase (carboxylating) (EC 2.2.1.6), encoded by SYN7502_RS13125 and SYN7502_RS02580. KEGG R03050.
- 2-Oxobutyrate + 2-Hydroxyethyl-ThPP <-> TPP + 2-Aceto-2-hydroxybutanoate in the cytosol. (S)-2-Aceto-2-hydroxybutanoate pyruvate-lyase (carboxylating) (EC 2.2.1.6), encoded by SYN7502_RS13125 and SYN7502_RS02580. KEGG R04673.
- H+ + 5-Methylthioadenosine + L-Homoserine -> H2O + S-Adenosyl-L-methionine in the cytosol. S-Adenosyl-L-methionine hydrolase (EC 3.3.1.2), no gene assigned. KEGG R00175.
- S-Adenosyl-L-methionine + Putrescine -> CO2 + 5-Methylthioadenosine + Spermidine in the cytosol. Spermidine synthase, no gene assigned.